Galactose metabolism in Halovulum marinum

Class: Carbohydrate metabolism. Proteins placed by automatic annotation (unreviewed entries).

Member: UDP-glucose 4-epimerase (EC 5.1.3.2). Genes: galE (GE300_18365, A0A6L5Z556)
  UDP-alpha-D-glucose = UDP-alpha-D-galactose [RHEA:22168]
